Organism: Zea mays CML52
Source: MaizeGDB_E2P2_CML52 E2P2 pathway table (computationally predicted pathway/genome database)
The source copy stores no step order; order and directions below are inferred from shared metabolites.

Steps:
1. L-tyrosine + dioxygen + a reduced [NADPH-hemoprotein reductase] => N-hydroxy-L-tyrosine + H2O + an oxidized [NADPH-hemoprotein reductase] + H+ (EC 1.14.13.41)
   no enzyme is linked to this step in the database
2. N-hydroxy-L-tyrosine + dioxygen + a reduced [NADPH-hemoprotein reductase] => N,N-dihydroxy-L-tyrosine + an oxidized [NADPH-hemoprotein reductase] + H2O (EC 1.14.13.41)
   no enzyme is linked to this step in the database
3. H+ + N,N-dihydroxy-L-tyrosine => (E)-4-hydroxyphenylacetaldehyde oxime + CO2 + H2O (EC 1.14.13.41)
   no enzyme is linked to this step in the database
4. (E)-4-hydroxyphenylacetaldehyde oxime + dioxygen + a reduced [NADPH-hemoprotein reductase] => 1-aci-nitro-2-(4-hydroxyphenyl)ethane + an oxidized [NADPH-hemoprotein reductase] + H2O
   no enzyme is linked to this step in the database
5. 1-aci-nitro-2-(4-hydroxyphenyl)ethane + glutathione => (E)-1-(glutathion-S-yl)-N-hydroxy-2-(4-hydroxyphenyl)ethan-1-imine + H2O (spontaneous)
6. (E)-1-(glutathion-S-yl)-N-hydroxy-2-(4-hydroxyphenyl)ethan-1-imine + H2O => (E)-1-(L-cysteinylglycin-S-yl)-N-hydroxy-2-(4-hydroxyphenyl)ethan-1-imine + L-glutamate (EC 3.4.19.16)
   enzyme: glucosinolate gamma-glutamyl hydrolase, encoded by Zm00019ab010330, Zm00019ab052050, Zm00019ab096790, Zm00019ab196810, Zm00019ab207290
7. (E)-1-(L-cysteinylglycin-S-yl)-N-hydroxy-2-(4-hydroxyphenyl)ethan-1-imine + H2O => (E)-1-(L-cystein-S-yl)-N-hydroxy-2-(4-hydroxyphenyl)ethan-1-imine + glycine (EC 3.4.13.23)
   no enzyme is linked to this step in the database
8. (E)-1-(L-cystein-S-yl)-N-hydroxy-2-(4-hydroxyphenyl)ethan-1-imine + H2O => (Z)-N-hydroxy-2-(4-hydroxyphenyl)acetimidothioate + pyruvate + ammonium + H+ (EC 4.4.1.13)
   no enzyme is linked to this step in the database
9. (E)-1-(L-cysteinylglycin-S-yl)-N-hydroxy-2-(4-hydroxyphenyl)ethan-1-imine + H2O => (Z)-N-hydroxy-2-(4-hydroxyphenyl)acetimidothioate + L-seryl-glycine + H+ (EC 4.4.1.M2)
   no enzyme is linked to this step in the database
   follows step 6
10. UDP-α-D-glucose + (Z)-N-hydroxy-2-(4-hydroxyphenyl)acetimidothioate => desulfosinalbin + UDP (EC 2.4.1.195)
   no enzyme is linked to this step in the database
   follows step 8
11. 3'-phosphoadenylyl-sulfate + desulfosinalbin => adenosine 3',5'-bisphosphate + sinalbin + H+ (EC 2.8.2.24)
   enzyme: aromatic desulfoglucosinolate sulfotransferase, encoded by Zm00019ab051810, Zm00019ab051820

Genes (7): Zm00019ab010330, Zm00019ab052050, Zm00019ab096790, Zm00019ab196810, Zm00019ab207290, Zm00019ab051810, Zm00019ab051820

The pathway described above is: glucosinolate biosynthesis from tyrosine

Identifier: PWY-7901
Pathway class: Glucosinolate Biosynthesis
Expected taxonomic range: Brassicales
